Pathway: Lysine biosynthesis - Benincasa hispida (wax gourd)
KEGG pathway bhj00300
Organism: Benincasa hispida (wax gourd) (Eukaryotes > Plants > Eudicots > Cucumber family)
The steps and any description are KEGG's general ones. This genome's genes are matched to them by orthology.
Class: Metabolism > Amino acid metabolism

## Lysine biosynthesis, DAP aminotransferase pathway, aspartate => lysine (module M00527, complete in this genome)
1. L-Aspartate => 4-Phospho-L-aspartate. ATP + L-Aspartate <=> ADP + 4-Phospho-L-aspartate (R00480, EC 2.7.2.4). Catalysed by aspartate kinase: 120067707; bifunctional aspartokinase / homoserine dehydrogenase 1: 120079677.
2. 4-Phospho-L-aspartate => L-Aspartate 4-semialdehyde. L-Aspartate 4-semialdehyde + Orthophosphate + NADP+ <=> 4-Phospho-L-aspartate + NADPH + H+ (R02291, EC 1.2.1.11). Catalysed by aspartate-semialdehyde dehydrogenase: 120080826.
3. L-Aspartate 4-semialdehyde => (2S,4S)-4-Hydroxy-2,3,4,5-tetrahydrodipicolinate. L-Aspartate 4-semialdehyde + Pyruvate <=> (2S,4S)-4-Hydroxy-2,3,4,5-tetrahydrodipicolinate + H2O (R10147, EC 4.3.3.7). Catalysed by 4-hydroxy-tetrahydrodipicolinate synthase: DHDPS2 (120086371).
4. (2S,4S)-4-Hydroxy-2,3,4,5-tetrahydrodipicolinate => 2,3,4,5-Tetrahydrodipicolinate. 2,3,4,5-Tetrahydrodipicolinate + NAD+ + H2O <=> (2S,4S)-4-Hydroxy-2,3,4,5-tetrahydrodipicolinate + NADH + H+ (R04198, EC 1.17.1.8). Catalysed by 4-hydroxy-tetrahydrodipicolinate reductase: 120085379. Alternatively: 2,3,4,5-Tetrahydrodipicolinate + NADP+ + H2O <=> (2S,4S)-4-Hydroxy-2,3,4,5-tetrahydrodipicolinate + NADPH + H+ (R04199, EC 1.17.1.8). Catalysed by 4-hydroxy-tetrahydrodipicolinate reductase: 120085379.
5. 2,3,4,5-Tetrahydrodipicolinate <=> LL-2,6-Diaminoheptanedioate. LL-2,6-Diaminoheptanedioate + 2-Oxoglutarate <=> 2,3,4,5-Tetrahydrodipicolinate + L-Glutamate + H2O (R07613, EC 2.6.1.83). Catalysed by LL-diaminopimelate aminotransferase: AGD2 (120091146), 120075255.
6. LL-2,6-Diaminoheptanedioate <=> meso-2,6-Diaminoheptanedioate (R02735, EC 5.1.1.7). Catalysed by diaminopimelate epimerase: 120072606.
7. meso-2,6-Diaminoheptanedioate => L-Lysine. meso-2,6-Diaminoheptanedioate <=> L-Lysine + CO2 (R00451, EC 4.1.1.20). Catalysed by diaminopimelate decarboxylase: 120089388.

## Further reactions
  L-Homoserine <=> L-Aspartate 4-semialdehyde. L-Homoserine + NAD+ <=> L-Aspartate 4-semialdehyde + NADH + H+ (R01773, EC 1.1.1.3). Catalysed by bifunctional aspartokinase / homoserine dehydrogenase 1: 120079677.
  L-Homoserine <=> L-Aspartate 4-semialdehyde. L-Homoserine + NADP+ <=> L-Aspartate 4-semialdehyde + NADPH + H+ (R01775, EC 1.1.1.3). Catalysed by bifunctional aspartokinase / homoserine dehydrogenase 1: 120079677.

## Compounds on the reference map, across all species
Acetyl-CoA; 2-Oxoglutarate; L-Lysine; L-Aspartate; L-Homoserine; 2-Oxoadipate; L-Aspartate 4-semialdehyde; N6-(L-1,3-Dicarboxypropyl)-L-lysine; LL-2,6-Diaminoheptanedioate; meso-2,6-Diaminoheptanedioate; L-2-Aminoadipate; (R)-2-Hydroxybutane-1,2,4-tricarboxylate; 4-Phospho-L-aspartate; L-2-Amino-6-oxoheptanedioate; 2,3,4,5-Tetrahydrodipicolinate; (Z)-But-1-ene-1,2,4-tricarboxylate; L-2-Aminoadipate 6-semialdehyde; N6-Acetyl-LL-2,6-diaminoheptanedioate; N-Succinyl-LL-2,6-diaminoheptanedioate; N-Succinyl-2-L-amino-6-oxoheptanedioate; UDP-N-acetylmuramoyl-L-alanyl-gamma-D-glutamyl-meso-2,6-diaminopimelate; UDP-N-acetylmuramoyl-L-alanyl-D-glutamyl-6-carboxy-L-lysyl-D-alanyl-D-alanine; alpha-Aminoadipoyl-S-acyl enzyme; N-Acetyl-L-2-amino-6-oxopimelate; L-2-Aminoadipate adenylate; Homoisocitrate; L-Pyrrolysine; LysW-gamma-L-alpha-aminoadipate; LysW-gamma-L-alpha-aminoadipyl 6-phosphate; LysW-gamma-L-alpha-aminoadipate 6-semialdehyde; LysW-gamma-L-lysine; (2S,4S)-4-Hydroxy-2,3,4,5-tetrahydrodipicolinate; (2R,3R)-3-Methylornithine; (2R,3R)-3-Methylornithinyl-N6-lysine; (2R,3R)-3-Methylglutamyl-5-semialdehyde-N6-lysine

## Modules complete in this genome
  Lysine biosynthesis, DAP aminotransferase pathway, aspartate => lysine (M00527)

## Related pathways
  Glycolysis / Gluconeogenesis; Citrate cycle (TCA cycle); Alanine, aspartate and glutamate metabolism; Glycine, serine and threonine metabolism; Lysine degradation; Pyruvate metabolism; Tropane, piperidine and pyridine alkaloid biosynthesis
